methyl indole-3-acetate interconversion

Organism: Lactuca sativa
Source: LettuceCyc enzyme list, placed on PMN pathways by enzyme name (computationally predicted pathway/genome database)

Identifier: PWY-6303
Synonyms: MeIAA interconversion; Methyl IAA biosynthesis
Pathway class: Auxin Biosynthesis; Metabolite Interconversion
Linked pathways: (indol-3-yl)acetate -> indole-3-acetate biosynthesis II
Evidence in the reference record: experimental
References: PMID 16169896, 18467465

Summary (from the reference record of this pathway):
Indole-3-acetic acid (IAA) is an abundant form of the potent phytohormone auxin. It affects many aspects of plant growth and development and also participates in responses to biotic and abiotic stimuli [PMID 15749753, 18541211]. IAA can be conjugated to a number of small molecules, including sugars and amino acids and it can be modified with additional functional groups, including a methyl group. All of these additions, including methylation, can affect the biological activity and biochemical properties of this important hormone [PMID 15749753]. The biological relevance of methyl IAA (MeIAA) is still under investigation. The addition of a methyl group to IAA converts it from an acid to a nonpolar compound and should enable it to cross membranes more easily. [PMID 18467465]. Some experiments suggest that MeIAA is an inactive form of IAA [PMID 18467465]. On the other hand, several studies have shown that the exogenous application of MeIAA can cause auxin-like phenotypic changes in plants, and, in some cases, the phenotypes are even stronger than when IAA is applied directly [PMID 16169896, 17926040]. Therefore, if MeIAA is inactive, this suggests that plants must have adequate levels of MeIAA methylesterase activity to convert exogenously applied MeIAA to IAA. Endogenous MeIAA, like methyl salicylate [PMID 17916738], may be a transport form of the hormone that is moved from its site of production to a site of auxin activity and then transformed into active IAA by methylesterases [PMID 18467465]. MeIAA is difficult to detect in plants [PMID 16169896, 18467465], and this compound only accumulates at very low levels in Arabidopsis [PMID 18367217] however it has been observed in a number of plant species (catalogued in KNApSAcK). In addition, the phenotypic effects caused by changes the levels of IAMT or MES activity in plants argue that this pathway is important for normal plant growth and development [PMID 16169896, 18467465]. Additional work will be needed to clarify the biological role of MeIAA and to identify the taxonomic distribution of this pathway that can reversibly methylate an important regulator of plant growth, development, and environmental response. Please note: Neither MeIAA nor MeIAA methylesterase activity have been experimentally verified in Populus trichocarpa or Picea glauca even though both have active IAA methyltransferases [PMID 17499822, 19369216]. However, it seems likely that the back reaction occurs. Notably, Populus trichocarpa and other Picea species do have predicted proteins with high similarity to the MeIAA methylesterase from Arabidopsis.

Reactions in order:
1. S-adenosyl-L-methionine + (indol-3-yl)acetate => methyl (indol-3-yl)acetate + S-adenosyl-L-homocysteine (EC 2.1.1.278; RXN-9825)
   enzyme: indole-3-acetate carboxyl methyltransferase, encoded by LSAT_1_V5_GN_0_36880
   follows step 2
2. methyl (indol-3-yl)acetate + H2O => H+ + (indol-3-yl)acetate + methanol (EC 3.1.1.1; RXN-10711)
   no enzyme is linked to this step in the database

Genes (1): LSAT_1_V5_GN_0_36880
